CMP-3-deoxy-D-manno-octulosonate biosynthesis in Psychroflexus halocasei

Class: Nucleotide-sugar biosynthesis. Proteins placed by automatic annotation (unreviewed entries).

Sub-pathway: CMP-3-deoxy-D-manno-octulosonate from 3-deoxy-D-manno-octulosonate and CTP
Step 1 of 1: 3-deoxy-manno-octulosonate cytidylyltransferase (EC 2.7.7.38). Genes: kdsB (SAMN05421540_103153, A0A1H3YHT5)
  3-deoxy-alpha-D-manno-oct-2-ulosonate + CTP = CMP-3-deoxy-beta-D-manno-octulosonate + diphosphate [RHEA:23448]
